Organism: Setaria italica
Source: MapMan bin assignment (PLAZA 5.0)

Genes assigned to this bin (1):
- Seita.1G194100

MapMan bin: Photosynthesis > photophosphorylation > photosystem II > repair and reassembly cycle > photoprotective factor (MPH1)
Identifier: 1.1.1.4.5
Parent bin: Photosynthesis > photophosphorylation > photosystem II > repair and reassembly cycle
